Protein modification > phosphorylation > protein tyrosine phosphatase (PTP) superfamily > PTP phosphatase (SSU72)
Selaginella moellendorffii, MapMan bin assignment (PLAZA 5.0)

Identifier: 18.4.24.3
Parent bin: Protein modification > phosphorylation > protein tyrosine phosphatase (PTP) superfamily

Genes assigned to this bin (1):
- SMO232G0125
